# Protein biosynthesis > ribosome biogenesis > small ribosomal subunit (SSU) > SSU processome > pre-40S ribosomal subunit nuclear assembly > assembly factor (RRP5)

Organism: Lupinus albus
Source: MapMan bin assignment (PLAZA 5.0)

Genes assigned to this bin (1):
- Lalb_Chr21g0316111

Identifier: 17.1.3.2.1.9
Parent bin: Protein biosynthesis > ribosome biogenesis > small ribosomal subunit (SSU) > SSU processome > pre-40S ribosomal subunit nuclear assembly
